Nitrogen metabolism in Streptomyces purpureus KA281
Subsystem of EMBL GEMs Streptomyces purpureus KA281, a genome-scale metabolic model of Streptomyces purpureus KA281. It holds 10 reactions and 12 genes.
The model file names no subsystems; reactions are grouped by the subsystem or pathway that their identifiers have in BiGG, VMH, KEGG or MetaCyc, so a group may be only a fragment of its pathway.

1. Agmatine deaminase, EC 3.5.3.12
   Agmatine + H2O => H+ + Ammonium + N-Carbamoylputrescine  (cytosol)
   Genes: WP_019884436.1

2. N-carbamoylputrescine amidohydrolase
   2 H+ + 2 H2O + N-Carbamoylputrescine => Bicarbonate + Ammonium + Putrescine  (cytosol)
   Genes: WP_019890424.1

3. Allantoinase, EC 3.5.2.5
   Allantoin + H2O => Allantoate + H+  (cytosol)
   Genes: WP_019890395.1 or WP_019891451.1 or WP_028798140.1

4. GLYCL 2, EC 2.1.2.10
   CO2 + 5,10-Methylenetetrahydrofolate + Nicotinamide adenine dinucleotide - reduced + Ammonium => Glycine + Nicotinamide adenine dinucleotide + 5,6,7,8-Tetrahydrofolate  (cytosol)
   Genes: WP_019889630.1 or WP_078513216.1

5. Carboxylic acid dissociation
   CO2 + H2O <=> Carbonic acid  (cytosol)
   Genes: WP_019884585.1 or WP_019886455.1 or WP_019888286.1

6. Nitrate reductase (Ubiquinol-8)
   Ubiquinol-8 [cytosol] + Nitrate [periplasm] => Ubiquinone-8 [cytosol] + H2O [periplasm] + Nitrite [periplasm]

7. Nitrite Reductase (Ubiquinole-8, periplasm)
   3 Ubiquinol-8 [cytosol] + 2 H+ [periplasm] + Nitrite [periplasm] => 3 Ubiquinone-8 [cytosol] + 2 H2O [periplasm] + Ammonium [periplasm]

8. Nitric oxide dioxygenase, EC 1.14.12.17
   Nicotinamide adenine dinucleotide - reduced + 2 Nitric oxide + 2 O2 => H+ + Nicotinamide adenine dinucleotide + 2 Nitrate  (cytosol)
   Genes: WP_019890778.1 or WP_078513541.1

9. Nitric oxide dioxygenase, EC 1.14.12.17
   Nicotinamide adenine dinucleotide phosphate - reduced + 2 Nitric oxide + 2 O2 => H+ + Nicotinamide adenine dinucleotide phosphate + 2 Nitrate  (cytosol)
   Genes: WP_019890778.1 or WP_078513541.1

10. Ureidoglycolate hydrolase, EC 3.5.3.19
   2 H+ + H2O + (-)-Ureidoglycolate => CO2 + Glyoxylate + 2 Ammonium  (cytosol)

Genes: WP_019884436.1, WP_019890395.1, WP_019891451.1, WP_028798140.1, WP_019890424.1, WP_019889630.1, WP_078513216.1, WP_019884585.1, WP_019886455.1, WP_019888286.1, WP_019890778.1, WP_078513541.1